DTDP-L-rhamnose biosynthesis in Ktedonobacter racemifer DSM 44963

Class: Carbohydrate biosynthesis. Proteins placed by automatic annotation (unreviewed entries).

Other members. Genes: Krac_12269 (D6TGD0)
